Pathway: Xylene degradation - Fictibacillus phosphorivorans
KEGG pathway fpn00622
Organism: Fictibacillus phosphorivorans (Prokaryotes > Bacteria > Bacilli > Fictibacillus)
The steps and any description are KEGG's general ones. This genome's genes are matched to them by orthology.
Class: Metabolism > Xenobiotics biodegradation and metabolism

Reactions
  2-Hydroxy-2,4-pentadienoate => 4-Hydroxy-2-oxopentanoate. 2-Hydroxy-2,4-pentadienoate + H2O <=> 4-Hydroxy-2-oxopentanoate (R02601, EC 4.2.1.80). Catalysed by 2-keto-4-pentenoate hydratase: ABE65_004735.
  4-Hydroxy-2-oxopentanoate => Pyruvate + Acetaldehyde. Acetaldehyde + Pyruvate <=> 4-Hydroxy-2-oxopentanoate (R00750, EC 4.1.3.39). Catalysed by 4-hydroxy 2-oxovalerate aldolase: ABE65_004745.
  Acetaldehyde <=> Acetyl-CoA. Acetaldehyde + CoA + NAD+ <=> Acetyl-CoA + NADH + H+ (R00228, EC 1.2.1.10). Catalysed by acetaldehyde dehydrogenase: ABE65_004740.
  4-Methylcatechol => 2-Hydroxy-5-methyl-cis,cis-muconic semialdehyde. 4-Methylcatechol + Oxygen <=> 2-Hydroxy-5-methyl-cis,cis-muconic semialdehyde (R05295, EC 1.13.11.2). Catalysed by catechol 2,3-dioxygenase: ABE65_017530.
  2-Hydroxy-5-methyl-cis,cis-muconic semialdehyde => 2-Hydroxy-5-methyl-cis,cis-muconate. 2-Hydroxy-5-methyl-cis,cis-muconic semialdehyde + NAD+ + H2O <=> 2-Hydroxy-5-methyl-cis,cis-muconate + NADH + H+ (R05353, EC 1.2.1.85). Catalysed by aminomuconate-semialdehyde/2-hydroxymuconate-6-semialdehyde dehydrogenase: ABE65_004725.
  2-Hydroxy-5-methyl-cis,cis-muconate <=> 2-Oxo-5-methyl-cis-muconate (R05389, EC 5.3.2.6). Catalysed by 4-oxalocrotonate tautomerase: ABE65_004755.
  2-Oxo-5-methyl-cis-muconate => 2-Hydroxy-cis-hex-2,4-dienoate. 2-Oxo-5-methyl-cis-muconate <=> 2-Hydroxy-cis-hex-2,4-dienoate + CO2 (R05374, EC 4.1.1.77). Catalysed by 2-oxo-3-hexenedioate decarboxylase: ABE65_004750.
  2,3-Dihydroxytoluene => 2-Hydroxy-6-keto-2,4-heptadienoate. 2,3-Dihydroxytoluene + Oxygen <=> 2-Hydroxy-6-keto-2,4-heptadienoate (R04089, EC 1.13.11.2). Catalysed by catechol 2,3-dioxygenase: ABE65_017530.

Modules complete in this genome
  Catechol meta-cleavage, catechol => acetyl-CoA / 4-methylcatechol => propanoyl-CoA (M00569)
